# Nucleotide excision repair - Gluconobacter frateurii
KEGG pathway gfa03420
Organism: Gluconobacter frateurii (Prokaryotes > Bacteria > Alphaproteobacteria > Gluconobacter)
Projected from a reference pathway through KEGG orthologs, so not all of it need apply to this organism.
Class: Genetic Information Processing > Replication and repair

Genes:
ligA (MKW11_00885): NAD-dependent DNA ligase LigA [K01972; EC 6.5.1.2]
polA (MKW11_09360): DNA polymerase I [K02335; EC 2.7.7.7]
MKW11_15015: UvrD-helicase domain-containing protein [K03657; EC 5.6.2.4]
uvrA (MKW11_04840): excinuclease ABC subunit A [K03701]
uvrB (MKW11_09670): excinuclease ABC subunit B [K03702]
uvrC (MKW11_14325): excinuclease ABC subunit C [K03703]
mfd (MKW11_00310): transcription-repair coupling factor [K03723; EC 5.6.2.4]
